Phenylalanine metabolism in unclassified Lachnospiraceae (metagenomic species pangenome msp_0848)
Subsystem of Gut microbiome atlas model msp_0848, a genome-scale metabolic model of unclassified Lachnospiraceae (metagenomic species pangenome msp_0848). It holds 6 reactions.
The model file names no subsystems; reactions are grouped by the subsystem or pathway that their identifiers have in BiGG, VMH, KEGG or MetaCyc, so a group may be only a fragment of its pathway.

- 2-Oxoglutarate + L-Phenylalanine <=> L-Glutamate + Phenylpyruvate in the cytosol. L-Phenylalanine:2-oxoglutarate aminotransferase (EC 2.6.1.1, 2.6.1.1, 2.6.1.9, 2.6.1.5, 2.6.1.57, 2.6.1.58, 2.6.1.9), no gene assigned.
- NADH + H+ + Phenylpyruvate => NAD + PLCT in the cytosol. Phenyllactate:NAD+ oxidoreductase (EC 1.1.1.222, 1.1.1.237), no gene assigned.
- NADP + PLCT <=> NADPH + H+ + Phenylpyruvate in the cytosol. Phenyllactate:NADP+ oxidoreductase (EC 1.1.1.222, 1.1.1.237), no gene assigned.
- CoA + 3-Oxoadipyl-CoA => Acetyl-CoA + Succinyl-CoA in the cytosol. Succinyl-CoA:acetyl-CoA C-acyltransferase (EC 2.3.1.16, 2.3.1.174), no gene assigned.
- S-Adenosyl-L-methionine + Caffeoyl-CoA => S-Adenosyl-homocysteine + H+ + Feruloyl-CoA in the cytosol. S-Adenosyl-L-methionine:caffeoyl-CoA 3-O-methyltransferase (EC 2.1.1.104), no gene assigned.
- H2O + H+ + 2-Phenylacetamide <=> NH3 + PACT in the cytosol. 2-phenylacetamide amidohydrolase (EC 3.5.1.4), no gene assigned.